Secondary metabolism > phenolics > p-coumaroyl-CoA biosynthesis > p-coumarate:CoA ligase (4CL)
Oryza sativa Japonica Group, MapMan bin assignment (MapMan store resource 541)

Identifier: 9.2.1.3
Parent bin: Secondary metabolism > phenolics > p-coumaroyl-CoA biosynthesis

Genes assigned to this bin (5):
- LOC4345054 (probable 4-coumarate--CoA ligase 1)
- LOC4330407 (probable 4-coumarate--CoA ligase 2)
- LOC4341718 (probable 4-coumarate--CoA ligase 4)
- LOC4328485 (probable 4-coumarate--CoA ligase 3)
- LOC4345717 (probable 4-coumarate--CoA ligase 5)
